Organism: Winkia neuii BV029A5. Proteins placed by automatic annotation (unreviewed entries).

Sub-pathway: menaquinol from 1,4-dihydroxy-2-naphthoate
Step 1 of 2: 1,4-dihydroxy-2-naphthoate polyprenyltransferase (EC 2.5.1.74). Genes: menA (HMPREF9240_01372, K0Z1B2)
  an all-trans-polyprenyl diphosphate + 1,4-dihydroxy-2-naphthoate + H(+) = a 2-demethylmenaquinol + CO2 + diphosphate [RHEA:26478]
Step 2 of 2: demethylmenaquinone methyltransferase (EC 2.1.1.163). Genes: menG (HMPREF9240_01381, K0YR23)
  a 2-demethylmenaquinol + S-adenosyl-L-methionine = a menaquinol + S-adenosyl-L-homocysteine + H(+) [RHEA:42640]

Not placed at a step:
Member: o-succinylbenzoate synthase (EC 4.2.1.113). Genes: menC (HMPREF9240_01377, K0Z1C2)
  (1R,6R)-6-hydroxy-2-succinyl-cyclohexa-2,4-diene-1-carboxylate = 2-succinylbenzoate + H2O [RHEA:10196]
Member: 2-succinyl-5-enolpyruvyl-6-hydroxy-3-cyclohexene-1-carboxylic-acid synthase (EC 2.2.1.9). Genes: menD (HMPREF9240_01378, K0ZEG8)
  isochorismate + 2-oxoglutarate + H(+) = 5-enolpyruvoyl-6-hydroxy-2-succinyl-cyclohex-3-ene-1-carboxylate + CO2 [RHEA:25593]
Member: 1,4-dihydroxy-2-naphthoyl-CoA synthase (EC 4.1.3.36). Genes: menB (HMPREF9240_01375, K0YPZ7)
  2-succinylbenzoyl-CoA + H(+) = 1,4-dihydroxy-2-naphthoyl-CoA + H2O [RHEA:26562]

Pathway: menaquinone biosynthesis (quinol/quinone metabolism) in Winkia neuii BV029A5.
